Ethanolamine degradation in Crenobacter intestini

Class: Amine and polyamine degradation. Proteins placed by automatic annotation (unreviewed entries).

Member: ethanolamine ammonia-lyase (EC 4.3.1.7). Genes: eutC (E5K04_11125, A0A4T0URD5), eutB (E5K04_11120, A0A4T0URD6)
  ethanolamine = acetaldehyde + NH4(+) [RHEA:15313]
